# Treponema pallidum subsp. pallidum PT_SIF1142

Carbohydrate-active enzymes of this genome, by CAZy family (locus or protein name [GenBank protein]).
Taxonomy ID: 161
Lineage: cellular organisms; Bacteria; Pseudomonadati; Spirochaetota; Spirochaetia; Treponematales; Treponemataceae; Treponema; Treponema pallidum
Glycoside Hydrolases (GH) in 5 proteins; GlycosylTransferases (GT) in 5 proteins; Carbohydrate-Binding Modules (CBM) in 7 proteins

GH23 (1): A8P34_00215 [AOF66499.1]
GH23+CBM50+CBM50 (1): A8P34_03100 [AOF67391.1]
GH57 (2): A8P34_00770 [AOF66589.1]; A8P34_01770 [AOF67358.1]
GH63 (1): A8P34_04610 [AOF67222.1]
GT26 (1): A8P34_01420 [AOF66696.1]
GT28 (1): A8P34_02580 [AOF66881.1]
GT51 (1): A8P34_03520 [AOF67031.1]
GT119 (2): A8P34_02460 [AOF66863.1]; A8P34_01910 [AOF66772.1]
CBM50 (4): A8P34_03525 [AOF67401.1]; A8P34_00810 [AOF66597.1]; A8P34_01320 [AOF66682.1]; A8P34_00210 [AOF66498.1]
CBM50+CBM50 (2): A8P34_02180 [AOF66818.1]; A8P34_04285 [AOF67166.1]